A KEGG organism pathway
Organism: Winkia neuii subsp. anitrata (Prokaryotes > Bacteria > Actinomycetota > Winkia)
The steps and any description are KEGG's general ones. This genome's genes are matched to them by orthology.
Only part of this genome's gene assignments is listed here.

## Genes
- PIG85_00405: peptidylprolyl isomerase [K03767; EC 5.2.1.8]

Name of this pathway: Viral life cycle - HIV-1 - Winkia neuii subsp. anitrata
KEGG pathway wne03250
Class: Genetic Information Processing > Information processing in viruses
